A KEGG organism pathway
Organism: Sphaerotilus microaerophilus (Prokaryotes > Bacteria > Betaproteobacteria > Sphaerotilus)
Projected from a reference pathway through KEGG orthologs, so not all of it need apply to this organism.

Reaction sequence 1 (genes listed for only part of it):
1) Malonyl-[acyl-carrier protein] => Malonyl-[acp] methyl ester. S-Adenosyl-L-methionine + Malonyl-[acyl-carrier protein] <=> S-Adenosyl-L-homocysteine + Malonyl-[acp] methyl ester (R09543, EC 2.1.1.197). Catalysed by malonyl-CoA O-methyltransferase: bioC (CATMQ487_49290).
2) Malonyl-[acp] methyl ester => 3-Ketoglutaryl-[acp] methyl ester. Malonyl-[acp] methyl ester + Malonyl-[acyl-carrier protein] <=> 3-Ketoglutaryl-[acp] methyl ester + CO2 + Acyl-carrier protein (R10115, EC 2.3.1.179, 2.3.1.41). Catalysed by 3-oxoacyl-[acyl-carrier-protein] synthase I: CATMQ487_18210, CATMQ487_44280, fabF_2 (CATMQ487_44410); 3-oxoacyl-[acyl-carrier-protein] synthase II: fabF_1 (CATMQ487_12900), CATMQ487_44180.
3) 3-Ketoglutaryl-[acp] methyl ester => 3-Hydroxyglutaryl-[acp] methyl ester. 3-Ketoglutaryl-[acp] methyl ester + NADPH + H+ <=> 3-Hydroxyglutaryl-[acp] methyl ester + NADP+ (R10116, EC 1.1.1.100). Catalysed by 3-oxoacyl-[acyl-carrier protein] reductase: fabG_1 (CATMQ487_12920), CATMQ487_34560, CATMQ487_40840, CATMQ487_41320, fabG_4 (CATMQ487_44380), CATMQ487_51960.
4) 3-Hydroxyglutaryl-[acp] methyl ester => Enoylglutaryl-[acp] methyl ester. 3-Hydroxyglutaryl-[acp] methyl ester <=> Enoylglutaryl-[acp] methyl ester + H2O (R10117, EC 4.2.1.59). Catalysed by 3-hydroxyacyl-[acyl-carrier-protein] dehydratase: fabZ (CATMQ487_36640).
5) Enoylglutaryl-[acp] methyl ester => Glutaryl-[acp] methyl ester. Enoylglutaryl-[acp] methyl ester + NADPH + H+ <=> Glutaryl-[acp] methyl ester + NADP+ (R10118, EC 1.3.1.10). Catalysed by enoyl-[acyl-carrier protein] reductase I: CATMQ487_26890, fabI (CATMQ487_29230).
6) Glutaryl-[acp] methyl ester => 3-Ketopimeloyl-[acp] methyl ester. Glutaryl-[acp] methyl ester + Malonyl-[acyl-carrier protein] <=> 3-Ketopimeloyl-[acp] methyl ester + CO2 + Acyl-carrier protein (R10119, EC 2.3.1.179, 2.3.1.41). Catalysed by 3-oxoacyl-[acyl-carrier-protein] synthase I: CATMQ487_18210, CATMQ487_44280, fabF_2; 3-oxoacyl-[acyl-carrier-protein] synthase II: fabF_1, CATMQ487_44180.
7) 3-Ketopimeloyl-[acp] methyl ester => 3-Hydroxypimeloyl-[acp] methyl ester. 3-Ketopimeloyl-[acp] methyl ester + NADPH + H+ <=> 3-Hydroxypimeloyl-[acp] methyl ester + NADP+ (R10120, EC 1.1.1.100). Catalysed by 3-oxoacyl-[acyl-carrier protein] reductase: fabG_1, CATMQ487_34560, CATMQ487_40840, CATMQ487_41320, fabG_4, CATMQ487_51960.
8) 3-Hydroxypimeloyl-[acp] methyl ester => Enoylpimeloyl-[acp] methyl ester. 3-Hydroxypimeloyl-[acp] methyl ester <=> Enoylpimeloyl-[acp] methyl ester + H2O (R10121, EC 4.2.1.59). Catalysed by 3-hydroxyacyl-[acyl-carrier-protein] dehydratase: fabZ.
9) Enoylpimeloyl-[acp] methyl ester => Pimeloyl-[acyl-carrier protein] methyl ester. Enoylpimeloyl-[acp] methyl ester + NADPH + H+ <=> Pimeloyl-[acyl-carrier protein] methyl ester + NADP+ (R10122, EC 1.3.1.10). Catalysed by enoyl-[acyl-carrier protein] reductase I: CATMQ487_26890, fabI.
10) Pimeloyl-[acyl-carrier protein] methyl ester => Pimeloyl-[acyl-carrier protein]. Reaction R09725. No gene is listed for this step.

Further reactions:
Biotin => Biotinyl-5'-AMP. ATP + Biotin <=> Diphosphate + Biotinyl-5'-AMP (R01074, EC 6.3.4.15). Catalysed by BirA family transcriptional regulator, biotin operon repressor / biotin---[acetyl-CoA-carboxylase] ligase: birA (CATMQ487_05310).
Biotinyl-5'-AMP => Holo-[carboxylase]. Biotinyl-5'-AMP + Apo-[carboxylase] <=> AMP + Holo-[carboxylase] (R05145, EC 6.3.4.15). Catalysed by BirA family transcriptional regulator, biotin operon repressor / biotin---[acetyl-CoA-carboxylase] ligase: birA.

This pathway is Biotin metabolism - Sphaerotilus microaerophilus.
KEGG pathway smio00780
Class: Metabolism > Metabolism of cofactors and vitamins

Biotin (vitamin H or vitamin B7) is the essential cofactor of biotin-dependent carboxylases, such as pyruvate carboxylase and acetyl-CoA carboxylase. Mammals cannot synthesize biotin, while in bacteria, fungi, and plants it is synthesized from pimelate thioester through different pathways. In E. coli and many organisms, pimelate thioester is derived from malonyl-ACP. The pathway starts with the methylation to malonyl-ACP methyl ester, followed by the fatty acid chain elongation cycle to form pimeloyl-ACP methyl ester, which is then demethylated to form pimeloyl-ACP. Pimeloyl-ACP is converted to biotin through the final four steps in the biotin bicyclic ring assembly, which are conserved among biotin-producing organisms. In B. subtilis, biotin is derived from pimeloyl-ACP formed by oxidative cleavage of long-chain acyl-ACPs. Some bacteria synthesize biotin from pimeloyl-CoA derived from pimelate. Biotin is covalently attached to biotin-dependent carboxylase by biotin protein ligase, also known as holocarboxylase synthase in mammals, to form an active holocarboxylase. After degradation of the biotinylated carboxylase into biocytin, it is further degraded by biotinidase to release free biotin, which is recycled in holocarboxylase synthesis. Biotin is catabolized by beta-oxidation of the valeric acid side chain or oxidation of sulfur in the heterocyclic ring.
